One subsystem of AGORA2 Haemophilus influenzae 477, a genome-scale metabolic model of Haemophilus influenzae 477, version 2.01: 21 reactions and 11 genes.
Reactions are grouped by the subsystem they have in other AGORA2 strains.

- (R)-2,3-Dihydroxy-3-methylpentanoate + NADP+ ⇌ (R)-3-Hydroxy-3-methyl-2-oxopentanoate + H+ + NADPH in the cytoplasm. (R)-2,3-Dihydroxy-3-methylpentanoate:NADP+ oxidoreductase (EC 1.1.1.86), encoded by Haemophilus_influenzae_477__.RAST.CDS.1758.
- (S)-2-Aceto-2-hydroxybutanoate ⇌ (R)-3-Hydroxy-3-methyl-2-oxopentanoate in the cytoplasm. (S)-2-Aceto-2-hydroxybutanoate isomerase (EC 1.1.1.86, 5.4.99.3), encoded by Haemophilus_influenzae_477__.RAST.CDS.1758.
- (R)-2,3-Dihydroxy-3-methylbutanoate → 3-methyl-2-oxobutanoate + H2O in the cytoplasm. dihydroxy-acid dehydratase (2,3-dihydroxy-3-methylbutanoate) (EC 4.2.1.9), encoded by Haemophilus_influenzae_477__.RAST.CDS.984.
- 3-Carboxy-3-hydroxy-4-methylpentanoate + CoA + H+ ⇌ 3-methyl-2-oxobutanoate + Acetyl-CoA + H2O in the cytoplasm. 3-methyl-2-oxobutanoate synthase (EC 2.3.3.13, 4.1.3.12), encoded by Haemophilus_influenzae_477__.RAST.CDS.737.
- 2-Oxoglutarate + L-valine ⇌ 3-methyl-2-oxobutanoate + L-glutamate in the cytoplasm. Valine Transaminase (EC 2.6.1.42, 2.6.1.6), encoded by Haemophilus_influenzae_477__.RAST.CDS.556.
- 2-Oxoglutarate + L-isoleucine ⇌ 3-methyl-2-oxopentanoate + L-glutamate in the cytoplasm. Isoleucine Transaminase (EC 2.6.1.42), encoded by Haemophilus_influenzae_477__.RAST.CDS.556.
- 3-methyl-2-oxopentanoate + CoA + NAD+ → 2-methylbutanoyl-CoA(4-) + CO2 + NADH in the cytoplasm. 2-oxoisovalerate dehydrogenase (acylating; 3-methyl-2-oxopentanoate) (EC 1.2.1.25), no gene assigned.
- 2-Oxoglutarate + L-leucine ⇌ 4-methyl-2-oxopentanoate + L-glutamate in the cytoplasm. Leucine Transaminase (EC 2.6.1.42, 2.6.1.6, 2.6.1.67), encoded by Haemophilus_influenzae_477__.RAST.CDS.556.
- 4-methyl-2-oxopentanoate + CoA + NAD+ ⇌ CO2 + Isovaleryl-CoA + NADH in the cytoplasm. 2-oxoisovalerate dehydrogenase (acylating; 4-methyl-2-oxopentaoate) (EC 1.2.1.25), no gene assigned.
- (R)-2,3-Dihydroxy-3-methylpentanoate → 3-methyl-2-oxopentanoate + H2O in the cytoplasm. Dihydroxy-acid dehydratase (2,3-dihydroxy-3-methylpentanoate) (EC 4.2.1.9), encoded by Haemophilus_influenzae_477__.RAST.CDS.984.
- 3-Carboxy-2-hydroxy-4-methylpentanoate + NAD+ ⇌ 3-Carboxy-4-methyl-2-oxopentanoate + H+ + NADH in the cytoplasm. 3-isopropylmalate dehydrogenase (EC 1.1.1.85), encoded by Haemophilus_influenzae_477__.RAST.CDS.736.
- 3-Carboxy-4-methyl-2-oxopentanoate + H+ → 4-methyl-2-oxopentanoate + CO2 in the cytoplasm. 2-Oxo-4-methyl-3-carboxypentanoate decarboxylation (EC 1.1.1.85), no gene assigned.
- 3-Carboxy-2-hydroxy-4-methylpentanoate ⇌ 2-Isopropylmaleate + H2O in the cytoplasm. 3-isopropylmalate dehydratase (EC 4.2.1.33), encoded by Haemophilus_influenzae_477__.RAST.CDS.734 or Haemophilus_influenzae_477__.RAST.CDS.735 or (Haemophilus_influenzae_477__.RAST.CDS.735 and Haemophilus_influenzae_477__.RAST.CDS.734).
- 2-Isopropylmaleate + H2O ⇌ 3-Carboxy-3-hydroxy-4-methylpentanoate in the cytoplasm. 2-isopropylmalate hydratase (EC 4.2.1.33), encoded by Haemophilus_influenzae_477__.RAST.CDS.734 or Haemophilus_influenzae_477__.RAST.CDS.735 or (Haemophilus_influenzae_477__.RAST.CDS.734 and Haemophilus_influenzae_477__.RAST.CDS.735).
- (R)-2,3-Dihydroxy-3-methylbutanoate + NADP+ ⇌ (S)-2-Acetolactate + H+ + NADPH in the cytoplasm. ketol-acid reductoisomerase (2,3-dihydroxy-3-methylbutanoate) (EC 1.1.1.86), encoded by Haemophilus_influenzae_477__.RAST.CDS.1758.
- (S)-2-Acetolactate + Thiamine diphosphate ⇌ Hydroxy ethyl Thiamin diphosphate + Pyruvate in the cytoplasm. 2-Acetolactate pyruvate-lyase (carboxylating) (EC 2.2.1.6), encoded by (Haemophilus_influenzae_477__.RAST.CDS.985 or Haemophilus_influenzae_477__.RAST.CDS.70) and Haemophilus_influenzae_477__.RAST.CDS.71.
- 2-Oxobutanoate + Hydroxy ethyl Thiamin diphosphate ⇌ (S)-2-Aceto-2-hydroxybutanoate + Thiamine diphosphate in the cytoplasm. (S)-2-Aceto-2-hydroxybutanoate pyruvate-lyase (carboxylating) (EC 2.2.1.6), encoded by Haemophilus_influenzae_477__.RAST.CDS.71 and (Haemophilus_influenzae_477__.RAST.CDS.70 or Haemophilus_influenzae_477__.RAST.CDS.985).
- H+ + Pyruvate + Thiamine diphosphate → CO2 + Hydroxy ethyl Thiamin diphosphate in the cytoplasm. pyruvatethiamin diphosphate acetaldehydetransferase (EC 2.2.1.6), encoded by ((Haemophilus_influenzae_477__.RAST.CDS.985 or Haemophilus_influenzae_477__.RAST.CDS.70) and Haemophilus_influenzae_477__.RAST.CDS.71) or Haemophilus_influenzae_477__.RAST.CDS.429.
- S-Acetyldihydrolipoamide + Thiamine diphosphate → Hydroxy ethyl Thiamin diphosphate + lipoamide in the cytoplasm. Lipoamide synthase (EC 1.2.4.1), encoded by Haemophilus_influenzae_477__.RAST.CDS.429.
- (S)-2-Acetolactate ⇌ 2-Oxo-3-hydroxyisovalerate in the cytoplasm. (S)-2-Acetolactate isomerase (EC 5.4.99.3, 1.1.1.86), encoded by Haemophilus_influenzae_477__.RAST.CDS.1758.
- (R)-2,3-Dihydroxy-3-methylbutanoate + NADP+ ⇌ 2-Oxo-3-hydroxyisovalerate + H+ + NADPH in the cytoplasm. ketol-acid reductoisomerase (2,3-dihydroxy-3-methylbutanoate) (EC 1.1.1.86), encoded by Haemophilus_influenzae_477__.RAST.CDS.1758.

Genes: Haemophilus_influenzae_477__.RAST.CDS.1758, Haemophilus_influenzae_477__.RAST.CDS.737, Haemophilus_influenzae_477__.RAST.CDS.71, Haemophilus_influenzae_477__.RAST.CDS.70, Haemophilus_influenzae_477__.RAST.CDS.985, Haemophilus_influenzae_477__.RAST.CDS.429, Haemophilus_influenzae_477__.RAST.CDS.984, Haemophilus_influenzae_477__.RAST.CDS.556, Haemophilus_influenzae_477__.RAST.CDS.736, Haemophilus_influenzae_477__.RAST.CDS.734, Haemophilus_influenzae_477__.RAST.CDS.735

Subsystem: Valine, leucine, and isoleucine metabolism